A KEGG organism pathway
Organism: Thiosulfativibrio zosterae (Prokaryotes > Bacteria > other Gammaproteobacteria > Thiosulfativibrio)
Projected from a reference pathway through KEGG orthologs, so not all of it need apply to this organism.

Interactions and regulation (reference wiring, genes placed by orthology):
- Key: -> activation, -| inhibition, => induced expression, =| repressed expression, --- binding, -+- dissociation, ..> indirect effect, -/- lost interaction, ... state change.
- moaD --- moeB
- moaD -> moaE

Genes:
- THMIRHAT_11170: sulfurtransferase [K01011; EC 2.8.1.1, 2.8.1.2]
- THMIRHAT_11970: thiosulfate sulfurtransferase [K01011; EC 2.8.1.1, 2.8.1.2]
- sseA1 (THMIRHAT_22120): sulfurtransferase [K01011; EC 2.8.1.1, 2.8.1.2]
- THMIRHAT_07000: hypothetical protein [K04085; EC 2.8.1.-]
- THMIRHAT_19830: hypothetical protein [K04085; EC 2.8.1.-]
- mnmA (THMIRHAT_15410): tRNA-specific 2-thiouridylase MnmA [K00566; EC 2.8.1.13]
- moaE (THMIRHAT_20810): molybdopterin converting factor subunit 2 [K03635; EC 2.8.1.12]
- moaA (THMIRHAT_20830): GTP 3',8-cyclase [K03639; EC 4.1.99.22]
- moaD (THMIRHAT_20820): molybdopterin synthase sulfur carrier subunit [K03636]
- moeB (THMIRHAT_19650): molybdopterin-synthase adenylyltransferase MoeB [K21029; EC 2.7.7.80]
- moaC (THMIRHAT_20790): cyclic pyranopterin monophosphate synthase accessory protein [K03637; EC 4.6.1.17]
- mogA (THMIRHAT_18480): molybdopterin adenylyltransferase [K03831; EC 2.7.7.75]

This pathway is Sulfur relay system - Thiosulfativibrio zosterae.
KEGG pathway tzo04122
Class: Genetic Information Processing > Folding, sorting and degradation
